Transport reactions in Felis catus (part 14 of 22)
Subsystem of 9685 (GEMsforTrophicLevels), a genome-scale metabolic model of Felis catus. It holds 4136 reactions and 595 genes.

2394. HMR_9785
   nonadecylic acid [lysosome] => nonadecylic acid [cytosol]

2395. HMR 0281 (HMR_0281)
   ATP [cytosol] + H2O [cytosol] + nonadecylic acid [cytosol] => ADP [cytosol] + H+ [cytosol] + nonadecylic acid [extracellular] + Pi [cytosol]
   Genes: ENSFCAG00000004355

2396. HMR 0278 (HMR_0278)
   nonadecylic acid [extracellular] => nonadecylic acid [cytosol]
   Genes: ENSFCAG00000002749 or ENSFCAG00000005841 or ENSFCAG00000006032 or ENSFCAG00000006544 or ENSFCAG00000007509 or ENSFCAG00000009168 or ENSFCAG00000024250 or ENSFCAG00000024268 or ENSFCAG00000026257 or ENSFCAG00000028555 or ENSFCAG00000032028 or ENSFCAG00000033501 or ENSFCAG00000036330 or ENSFCAG00000038635

2397. HMR_9786
   oleate [lysosome] => oleate [cytosol]

2398. HMR_0265
   ATP [cytosol] + H2O [cytosol] + oleate [cytosol] => ADP [cytosol] + H+ [cytosol] + oleate [extracellular] + Pi [cytosol]
   Genes: ENSFCAG00000004355
   Evidence: PMID 16858612

2399. HMR_0262
   oleate [extracellular] => oleate [cytosol]
   Genes: ENSFCAG00000002749 or ENSFCAG00000005841 or ENSFCAG00000006032 or ENSFCAG00000006544 or ENSFCAG00000007509 or ENSFCAG00000009168 or ENSFCAG00000024250 or ENSFCAG00000024268 or ENSFCAG00000026257 or ENSFCAG00000028555 or ENSFCAG00000032028 or ENSFCAG00000033501 or ENSFCAG00000036330 or ENSFCAG00000038635
   Evidence: PMID 12883891, 12856180, 11023036, 1554704, 18021224, 4553030, 793184, 8725559, 8781017, 12739169

2400. HMR_8940, EC 6.2.1.-
   Na+ [extracellular] + oleate [extracellular] => Na+ [cytosol] + oleate [cytosol]
   Genes: ENSFCAG00000002749 or ENSFCAG00000005841 or ENSFCAG00000007509 or ENSFCAG00000009168

2401. Uptake of Octadecenoate (OLEICFATPtc)
   ATP [cytosol] + CoA [cytosol] + oleate [extracellular] => AMP [cytosol] + oleoyl-CoA [cytosol] + PPi [cytosol]
   Genes: ENSFCAG00000005841
   Evidence: PMID 10518211, 20086080, 12856180

2402. Fatty Acid Intracellular Transport (ODECOAtx)
   oleoyl-CoA [cytosol] <=> oleoyl-CoA [peroxisome]

2403. Postulated Transport Reaction (r1467), EC 2.3.1.86
   oleoyl-CoA [cytosol] <=> oleoyl-CoA [mitochondria]

2404. HMR_9787
   omega-3-arachidonic acid [lysosome] => omega-3-arachidonic acid [cytosol]

2405. HMR 0359 (HMR_0359)
   ATP [cytosol] + H2O [cytosol] + omega-3-arachidonic acid [cytosol] => ADP [cytosol] + H+ [cytosol] + omega-3-arachidonic acid [extracellular] + Pi [cytosol]
   Genes: ENSFCAG00000004355

2406. HMR_0356
   omega-3-arachidonic acid [extracellular] => omega-3-arachidonic acid [cytosol]
   Genes: ENSFCAG00000002749 or ENSFCAG00000005841 or ENSFCAG00000006032 or ENSFCAG00000006544 or ENSFCAG00000007509 or ENSFCAG00000009168 or ENSFCAG00000024250 or ENSFCAG00000024268 or ENSFCAG00000026257 or ENSFCAG00000028555 or ENSFCAG00000032028 or ENSFCAG00000033501 or ENSFCAG00000036330 or ENSFCAG00000038635

2407. HMR_9788
   palmitate [lysosome] => palmitate [cytosol]

2408. HMR_9789
   palmitolate [lysosome] => palmitolate [cytosol]

2409. HMR_9790
   pentadecylic acid [lysosome] => pentadecylic acid [cytosol]

2410. HMR 0215 (HMR_0215)
   ATP [cytosol] + H2O [cytosol] + pentadecylic acid [cytosol] => ADP [cytosol] + H+ [cytosol] + pentadecylic acid [extracellular] + Pi [cytosol]
   Genes: ENSFCAG00000004355

2411. HMR_0212
   pentadecylic acid [extracellular] => pentadecylic acid [cytosol]
   Genes: ENSFCAG00000002749 or ENSFCAG00000005841 or ENSFCAG00000006032 or ENSFCAG00000006544 or ENSFCAG00000007509 or ENSFCAG00000009168 or ENSFCAG00000024250 or ENSFCAG00000024268 or ENSFCAG00000026257 or ENSFCAG00000028555 or ENSFCAG00000032028 or ENSFCAG00000033501 or ENSFCAG00000036330 or ENSFCAG00000038635

2412. HMR_9791
   physeteric acid [lysosome] => physeteric acid [cytosol]

2413. HMR 0211 (HMR_0211)
   ATP [cytosol] + H2O [cytosol] + physeteric acid [cytosol] => ADP [cytosol] + H+ [cytosol] + physeteric acid [extracellular] + Pi [cytosol]
   Genes: ENSFCAG00000004355

2414. HMR 0208 (HMR_0208)
   physeteric acid [extracellular] => physeteric acid [cytosol]
   Genes: ENSFCAG00000002749 or ENSFCAG00000005841 or ENSFCAG00000006032 or ENSFCAG00000006544 or ENSFCAG00000007509 or ENSFCAG00000009168 or ENSFCAG00000024250 or ENSFCAG00000024268 or ENSFCAG00000026257 or ENSFCAG00000028555 or ENSFCAG00000032028 or ENSFCAG00000033501 or ENSFCAG00000036330 or ENSFCAG00000038635

2415. HMR_9792
   stearate [lysosome] => stearate [cytosol]

2416. HMR 0253 (HMR_0253)
   ATP [cytosol] + H2O [cytosol] + stearate [cytosol] => ADP [cytosol] + H+ [cytosol] + Pi [cytosol] + stearate [extracellular]
   Genes: ENSFCAG00000004355
   Evidence: PMID 16858612

2417. HMR_0248
   stearate [extracellular] => stearate [cytosol]
   Genes: ENSFCAG00000002749 or ENSFCAG00000005841 or ENSFCAG00000006032 or ENSFCAG00000006544 or ENSFCAG00000007509 or ENSFCAG00000009168 or ENSFCAG00000024250 or ENSFCAG00000024268 or ENSFCAG00000026257 or ENSFCAG00000028555 or ENSFCAG00000032028 or ENSFCAG00000033501 or ENSFCAG00000036330 or ENSFCAG00000038635
   Evidence: PMID 12883891, 12856180, 11023036, 1554704, 18021224, 4553030, 793184, 8725559, 8781017, 12739169

2418. HMR_8941, EC 6.2.1.-
   Na+ [extracellular] + stearate [extracellular] => Na+ [cytosol] + stearate [cytosol]
   Genes: ENSFCAG00000002749 or ENSFCAG00000005841 or ENSFCAG00000007509 or ENSFCAG00000009168

2419. Uptake of Octadecanoate (N-C18:0) (OCDCAFATPc), EC 6.2.1.3
   ATP [cytosol] + CoA [cytosol] + stearate [extracellular] => AMP [cytosol] + PPi [cytosol] + stearoyl-CoA [cytosol]
   Evidence: PMID 10518211, 20086080, 12856180

2420. Fatty Acid Intracellular Transport (STCOAtx), EC 2.4.99.7
   stearoyl-CoA [cytosol] <=> stearoyl-CoA [peroxisome]

2421. Transport of Stearoyl Coenzyme A from Cytosol to Peroxisomes (STCOATxc)
   ATP [cytosol] + H2O [cytosol] + stearoyl-CoA [cytosol] => ADP [cytosol] + H+ [cytosol] + Pi [cytosol] + stearoyl-CoA [peroxisome]
   Genes: ENSFCAG00000004038

2422. HMR_9793
   stearidonic acid [lysosome] => stearidonic acid [cytosol]
   Genes: ENSFCAG00000003754

2423. HMR_0355
   ATP [cytosol] + H2O [cytosol] + stearidonic acid [cytosol] => ADP [cytosol] + H+ [cytosol] + Pi [cytosol] + stearidonic acid [extracellular]
   Genes: ENSFCAG00000004355

2424. HMR_0352
   stearidonic acid [extracellular] => stearidonic acid [cytosol]
   Genes: ENSFCAG00000002749 or ENSFCAG00000005841 or ENSFCAG00000006032 or ENSFCAG00000006544 or ENSFCAG00000007509 or ENSFCAG00000009168 or ENSFCAG00000024250 or ENSFCAG00000024268 or ENSFCAG00000026257 or ENSFCAG00000028555 or ENSFCAG00000032028 or ENSFCAG00000033501 or ENSFCAG00000036330 or ENSFCAG00000038635

2425. HMR_9794
   tricosanoic acid [lysosome] => tricosanoic acid [cytosol]

2426. HMR 0329 (HMR_0329)
   ATP [cytosol] + H2O [cytosol] + tricosanoic acid [cytosol] => ADP [cytosol] + H+ [cytosol] + Pi [cytosol] + tricosanoic acid [extracellular]
   Genes: ENSFCAG00000004355

2427. HMR 0326 (HMR_0326)
   tricosanoic acid [extracellular] => tricosanoic acid [cytosol]
   Genes: ENSFCAG00000002749 or ENSFCAG00000005841 or ENSFCAG00000006032 or ENSFCAG00000006544 or ENSFCAG00000007509 or ENSFCAG00000009168 or ENSFCAG00000024250 or ENSFCAG00000024268 or ENSFCAG00000026257 or ENSFCAG00000028555 or ENSFCAG00000032028 or ENSFCAG00000033501 or ENSFCAG00000036330 or ENSFCAG00000038635

2428. HMR_9795
   tridecylic acid [lysosome] => tridecylic acid [cytosol]

2429. HMR 0194 (HMR_0194)
   ATP [cytosol] + H2O [cytosol] + tridecylic acid [cytosol] => ADP [cytosol] + H+ [cytosol] + Pi [cytosol] + tridecylic acid [extracellular]
   Genes: ENSFCAG00000004355

2430. HMR 0191 (HMR_0191)
   tridecylic acid [extracellular] => tridecylic acid [cytosol]
   Genes: ENSFCAG00000002749 or ENSFCAG00000005841 or ENSFCAG00000006032 or ENSFCAG00000006544 or ENSFCAG00000007509 or ENSFCAG00000009168 or ENSFCAG00000024250 or ENSFCAG00000024268 or ENSFCAG00000026257 or ENSFCAG00000028555 or ENSFCAG00000032028 or ENSFCAG00000033501 or ENSFCAG00000036330 or ENSFCAG00000038635

2431. HMR_9796
   ximenic acid [lysosome] => ximenic acid [cytosol]

2432. HMR 0347 (HMR_0347)
   ATP [cytosol] + H2O [cytosol] + ximenic acid [cytosol] => ADP [cytosol] + H+ [cytosol] + Pi [cytosol] + ximenic acid [extracellular]
   Genes: ENSFCAG00000004355

2433. HMR 0344 (HMR_0344)
   ximenic acid [extracellular] => ximenic acid [cytosol]
   Genes: ENSFCAG00000002749 or ENSFCAG00000005841 or ENSFCAG00000006032 or ENSFCAG00000006544 or ENSFCAG00000007509 or ENSFCAG00000009168 or ENSFCAG00000024250 or ENSFCAG00000024268 or ENSFCAG00000026257 or ENSFCAG00000028555 or ENSFCAG00000032028 or ENSFCAG00000033501 or ENSFCAG00000036330 or ENSFCAG00000038635

2434. HMR_0652
   CDP-ethanolamine [cytosol] <=> CDP-ethanolamine [Golgi apparatus]

2435. HMR_0717
   CMP [cytosol] <=> CMP [Golgi apparatus]

2436. HMR_0731
   ceramide pool [cytosol] => ceramide pool [Golgi apparatus]
   Genes: ENSFCAG00000031307

2437. HMR_0732
   CoA [cytosol] <=> CoA [Golgi apparatus]

2438. HMR_4892
   H2O [cytosol] <=> H2O [Golgi apparatus]

2439. HMR_4902
   O2 [cytosol] <=> O2 [Golgi apparatus]

2440. HMR 4955 (HMR_4955)
   disialyl-T antigen [Golgi apparatus] => disialyl-T antigen [cytosol]

2441. HMR 7173 (HMR_7173)
   disialyl-T antigen [cytosol] <=> disialyl-T antigen [extracellular]

2442. HMR_6578
   ATP [cytosol] <=> ATP [Golgi apparatus]
   Genes: ENSFCAG00000002080 or ENSFCAG00000003927 or ENSFCAG00000011380 or ENSFCAG00000011795 or ENSFCAG00000023920 or ENSFCAG00000028267

2443. HMR_7201
   Xyl-L-Ser-[protein] [endoplasmic reticulum] => Xyl-L-Ser-[protein] [Golgi apparatus]

2444. HMR 7431 (HMR_7431)
   [protein]-L-serine [cytosol] <=> [protein]-L-serine [Golgi apparatus]

2445. HMR_7435
   UDP-N-acetylglucosamine [cytosol] => UDP-N-acetylglucosamine [Golgi apparatus]

2446. HMR_7434
   UDP-N-acetylglucosamine [cytosol] + UMP [Golgi apparatus] <=> UDP-N-acetylglucosamine [Golgi apparatus] + UMP [cytosol]
   Genes: ENSFCAG00000015586

2447. HMR 7715 (HMR_7715)
   UMP [cytosol] <=> UMP [lysosome]

2448. HMR_0917
   UMP [cytosol] => UMP [Golgi apparatus]

2449. HMR_0918
   UDP-galactose [cytosol] + UMP [Golgi apparatus] <=> UDP-galactose [Golgi apparatus] + UMP [cytosol]
   Genes: ENSFCAG00000015586 or ENSFCAG00000023223 or ENSFCAG00000040517

2450. HMR_4125
   UDP-xylose [cytosol] + UMP [Golgi apparatus] <=> UDP-xylose [Golgi apparatus] + UMP [cytosol]
   Genes: ENSFCAG00000040517

2451. HMR_7204
   UDP-glucuronate [cytosol] + UMP [Golgi apparatus] <=> UDP-glucuronate [Golgi apparatus] + UMP [cytosol]

2452. HMR_7433
   UDP-N-acetyl-D-galactosamine [cytosol] + UMP [Golgi apparatus] <=> UDP-N-acetyl-D-galactosamine [Golgi apparatus] + UMP [cytosol]
   Genes: ENSFCAG00000002571

2453. HMR_8857
   UDP-glucose [cytosol] + UMP [Golgi apparatus] <=> UDP-glucose [Golgi apparatus] + UMP [cytosol]
   Genes: ENSFCAG00000015586 or ENSFCAG00000023223 or ENSFCAG00000040517

2454. HMR_4126
   UDP-xylose [endoplasmic reticulum] + UMP [cytosol] => UDP-xylose [cytosol] + UMP [endoplasmic reticulum]
   Evidence: PMID 9759482

2455. HMR_4879
   UDP-glucose [cytosol] + UMP [endoplasmic reticulum] <=> UDP-glucose [endoplasmic reticulum] + UMP [cytosol]
   Evidence: PMID 9759482

2456. HMR_4878
   UDP-glucose [cytosol] <=> UDP-glucose [endoplasmic reticulum]
   Evidence: PMID 7050120

2457. HMR_4880
   UDP-glucuronate [cytosol] + UMP [endoplasmic reticulum] <=> UDP-glucuronate [endoplasmic reticulum] + UMP [cytosol]
   Genes: ENSFCAG00000005509
   Evidence: PMID 9759482

2458. HMR_4123
   UDP-glucuronate [cytosol] <=> UDP-glucuronate [endoplasmic reticulum]
   Evidence: PMID 16611737, 18307097

2459. HMR_8369
   UDP-N-acetyl-D-galactosamine [cytosol] + UMP [endoplasmic reticulum] <=> UDP-N-acetyl-D-galactosamine [endoplasmic reticulum] + UMP [cytosol]
   Genes: ENSFCAG00000005509

2460. HMR_8859
   UMP [cytosol] <=> UMP [endoplasmic reticulum]

2461. HMR_4881
   UDP-N-acetylglucosamine [cytosol] + UMP [endoplasmic reticulum] => UDP-N-acetylglucosamine [endoplasmic reticulum] + UMP [cytosol]
   Genes: ENSFCAG00000015586
   Evidence: PMID 12759756, 17466261, 9759482

2462. HMR 6385 (HMR_6385)
   UDP-galactose [cytosol] + UMP [endoplasmic reticulum] => UDP-galactose [endoplasmic reticulum] + UMP [cytosol]
   Genes: ENSFCAG00000002571
   Evidence: PMID 12759756

2463. HMR 7437 (HMR_7437)
   sialyl-Tn antigen [Golgi apparatus] => sialyl-Tn antigen [cytosol]

2464. HMR 7184 (HMR_7184)
   sialyl-Tn antigen [cytosol] <=> sialyl-Tn antigen [extracellular]

2465. HMR_7693
   CMP [Golgi apparatus] + CMP-N-acetylneuraminate [cytosol] <=> CMP [cytosol] + CMP-N-acetylneuraminate [Golgi apparatus]
   Genes: ENSFCAG00000025540

2466. HMR_7694
   H+ [cytosol] + K+ [Golgi apparatus] <=> H+ [Golgi apparatus] + K+ [cytosol]
   Genes: ENSFCAG00000003541 or ENSFCAG00000027032

2467. HMR_7695
   H+ [cytosol] + Na+ [Golgi apparatus] <=> H+ [Golgi apparatus] + Na+ [cytosol]
   Genes: ENSFCAG00000003541 or ENSFCAG00000027032

2468. HMR_7740
   PAPS [cytosol] <=> PAPS [Golgi apparatus]
   Genes: ENSFCAG00000038971

2469. HMR_7743
   GDP [cytosol] + H+ [cytosol] <=> GDP [Golgi apparatus] + H+ [Golgi apparatus]
   Genes: ENSFCAG00000000456 or ENSFCAG00000008965 or ENSFCAG00000010309

2470. HMR_7793
   H+ [cytosol] <=> H+ [Golgi apparatus]

2471. HMR 8084 (HMR_8084)
   cGMP [cytosol] <=> cGMP [Golgi apparatus]

2472. HMR 8086 (HMR_8086)
   cAMP [cytosol] <=> cAMP [Golgi apparatus]

2473. HMR_8153
   gal-glcnac-gal-globoside [cytosol] <=> gal-glcnac-gal-globoside [Golgi apparatus]

2474. HMR_8157
   sialyl(1,3)-sialyl(2,6)-galactosylgloboside [cytosol] <=> sialyl(1,3)-sialyl(2,6)-galactosylgloboside [Golgi apparatus]

2475. HMR_8160
   sialyl(2,3)-sialyl(2,6)-galactosylgloboside [cytosol] <=> sialyl(2,3)-sialyl(2,6)-galactosylgloboside [Golgi apparatus]

2476. HMR_8163
   disialylgalactosylgloboside [cytosol] <=> disialylgalactosylgloboside [Golgi apparatus]

2477. HMR_8195
   beta-GalNAc-globoside [cytosol] <=> beta-GalNAc-globoside [Golgi apparatus]

2478. HMR_8199
   alpha-GalNAc-globoside [cytosol] <=> alpha-GalNAc-globoside [Golgi apparatus]

2479. HMR_8205
   D-galactosyl-N-acylsphingosine [cytosol] <=> D-galactosyl-N-acylsphingosine [Golgi apparatus]

2480. HMR_8207
   sulfatide galactocerebroside [cytosol] <=> sulfatide galactocerebroside [Golgi apparatus]

2481. HMR_8213
   digalactosylceramidesulfate [cytosol] <=> digalactosylceramidesulfate [Golgi apparatus]

2482. HMR_8215
   digalactosylceramide [cytosol] <=> digalactosylceramide [Golgi apparatus]

2483. HMR_8222
   fucosyl-galactosylgloboside [cytosol] <=> fucosyl-galactosylgloboside [Golgi apparatus]

2484. HMR_8230
   9-O-acetylated-GD3 [cytosol] <=> 9-O-acetylated-GD3 [Golgi apparatus]

2485. HMR_8232
   9-O-acetylated-GT3 [cytosol] <=> 9-O-acetylated-GT3 [Golgi apparatus]

2486. HMR_8241
   SM pool [cytosol] <=> SM pool [Golgi apparatus]

2487. Vesicle Transport of Sphingomyelin from Golgi to Extracellular (SPHMYLNte)
   SM pool [Golgi apparatus] => SM pool [extracellular]

2488. Endocytosis of Sphingomyelin (SPHMYLNtl2)
   ATP [lysosome] + H2O [lysosome] + SM pool [extracellular] => ADP [lysosome] + H+ [lysosome] + Pi [lysosome] + SM pool [lysosome]

2489. HMR_8252
   galgalgalthcrm heparan sulfate [cytosol] <=> galgalgalthcrm heparan sulfate [Golgi apparatus]

2490. HMR_8265
   fucacgalfucgalacglcgalgluside heparan sulfate [cytosol] <=> fucacgalfucgalacglcgalgluside heparan sulfate [Golgi apparatus]

2491. HMR_8269
   fucgalfucgalacglcgalgluside heparan sulfate [cytosol] <=> fucgalfucgalacglcgalgluside heparan sulfate [Golgi apparatus]

2492. HMR_8272
   glycolipid [cytosol] <=> glycolipid [Golgi apparatus]

2493. HMR_8282
   galfuc12gal14acglcgalgluside heparan sulfate [cytosol] <=> galfuc12gal14acglcgalgluside heparan sulfate [Golgi apparatus]

2494. HMR_8289
   type III A glycolipid [cytosol] <=> type III A glycolipid [Golgi apparatus]

2495. HMR_8296
   type IIIAb [cytosol] <=> type IIIAb [Golgi apparatus]

2496. HMR_8299
   galfucgalacglcgal14acglcgalgluside heparan sulfate [cytosol] <=> galfucgalacglcgal14acglcgalgluside heparan sulfate [Golgi apparatus]

2497. Blood Group Intracellular Transport (GALFUCGALACGLCGAL14ACGLCGALGLUSIDEtg), EC 3.2.1.23
   galfucgalacglcgal14acglcgalgluside heparan sulfate [Golgi apparatus] <=> G00083 [cytosol]

2498. HMR_9646
   G00083 [cytosol] <=> G00083 [extracellular]

2499. HMR_8303
   galgalfucfucgalacglcgalacglcgal14acglcgalgluside heparan sulfate [cytosol] <=> galgalfucfucgalacglcgalacglcgal14acglcgalgluside heparan sulfate [Golgi apparatus]

2500. HMR_8310
   fucfucfucgalacglc13galacglcgal14acglcgalgluside heparan sulfate [cytosol] <=> fucfucfucgalacglc13galacglcgal14acglcgalgluside heparan sulfate [Golgi apparatus]

2501. HMR_8312
   fucfuc132galacglcgal14acglcgalgluside heparan sulfate [cytosol] <=> fucfuc132galacglcgal14acglcgalgluside heparan sulfate [Golgi apparatus]

2502. HMR_8314
   fucfucfucgalacglcgal14acglcgalgluside heparan sulfate [cytosol] <=> fucfucfucgalacglcgal14acglcgalgluside heparan sulfate [Golgi apparatus]

2503. HMR_8320
   IV3Neu5Ac,III4Fuc-Lc4Cer [cytosol] <=> IV3Neu5Ac,III4Fuc-Lc4Cer [Golgi apparatus]

2504. HMR_8323
   lacto-N-fucopentaosyl-III-ceramide [cytosol] <=> lacto-N-fucopentaosyl-III-ceramide [Golgi apparatus]

2505. HMR_8328
   3,8-LD1 [cytosol] <=> 3,8-LD1 [Golgi apparatus]

2506. HMR_8335
   III3Fuc-nLc6Cer [cytosol] <=> III3Fuc-nLc6Cer [Golgi apparatus]

2507. HMR_8338
   VI3NeuAc-nLc6Cer [cytosol] <=> VI3NeuAc-nLc6Cer [Golgi apparatus]

2508. HMR_8673
   CO2 [cytosol] <=> CO2 [Golgi apparatus]

2509. HMR_8793
   PAP [Golgi apparatus] => PAP [cytosol]

2510. HMR_8834
   Pi [Golgi apparatus] => Pi [cytosol]

2511. HMR_8856
   UDP-galactose [cytosol] => UDP-galactose [Golgi apparatus]

2512. HMR_8874
   IV3NeuAc,III3Fuc-nLc4Cer [cytosol] <=> IV3NeuAc,III3Fuc-nLc4Cer [Golgi apparatus]

2513. HMR_8880
   GD1beta [cytosol] <=> GD1beta [Golgi apparatus]

2514. HMR_8882
   GD1c [cytosol] <=> GD1c [Golgi apparatus]

2515. HMR_8895
   GP1calpha [cytosol] <=> GP1calpha [Golgi apparatus]

2516. HMR_8897
   GP1c [cytosol] <=> GP1c [Golgi apparatus]

2517. HMR_8900
   GQ1balpha [cytosol] <=> GQ1balpha [Golgi apparatus]

2518. HMR_8902
   GQ1b [cytosol] <=> GQ1b [Golgi apparatus]

2519. HMR_8904
   GT1a [cytosol] <=> GT1a [Golgi apparatus]

2520. HMR_8920
   mannose [Golgi apparatus] => mannose [cytosol]

2521. HMR_9664
   1,2-diacylglycerol-LD-TAG pool [Golgi apparatus] => 1,2-diacylglycerol-LD-TAG pool [cytosol]

2522. HMR 9665 (HMR_9665)
   AMP [Golgi apparatus] <=> AMP [cytosol]

2523. HMR_9666
   phosphatidate-LD-PC pool [Golgi apparatus] => phosphatidate-LD-PC pool [cytosol]

2524. phosphatidate-LD-PC pool transport(Cytosol to Mitochondria) (HMR_10052)
   phosphatidate-LD-PC pool [cytosol] <=> phosphatidate-LD-PC pool [mitochondria]

2525. HMR 9667 (HMR_9667)
   n5m2masn [Golgi apparatus] <=> n5m2masn [cytosol]

2526. HMR 9648 (HMR_9648)
   n5m2masn [cytosol] <=> n5m2masn [extracellular]

2527. HMR_9668
   glcnac-alpha-1,4-core 2 [Golgi apparatus] <=> glcnac-alpha-1,4-core 2 [cytosol]

2528. HMR_9655
   glcnac-alpha-1,4-core 2 [cytosol] <=> glcnac-alpha-1,4-core 2 [extracellular]

2529. HMR 9669 (HMR_9669)
   core 5 [Golgi apparatus] <=> core 5 [cytosol]

2530. HMR 9660 (HMR_9660)
   core 5 [cytosol] <=> core 5 [extracellular]

2531. HMR 9670 (HMR_9670)
   core 7 [Golgi apparatus] <=> core 7 [cytosol]

2532. HMR 9661 (HMR_9661)
   core 7 [cytosol] <=> core 7 [extracellular]

2533. HMR 9671 (HMR_9671)
   core 8 [Golgi apparatus] <=> core 8 [cytosol]

2534. HMR 9662 (HMR_9662)
   core 8 [cytosol] <=> core 8 [extracellular]

2535. HMR 7182 (HMR_7182)
   G00032 [Golgi apparatus] => G00032 [extracellular]

2536. HMR 7330 (HMR_7330)
   G00022 [Golgi apparatus] => G00022 [extracellular]

2537. HMR_4313
   D-glucitol [cytosol] <=> D-glucitol [Golgi apparatus]
   Genes: ENSFCAG00000002080 or ENSFCAG00000003927 or ENSFCAG00000011380 or ENSFCAG00000011795 or ENSFCAG00000023920 or ENSFCAG00000028267

2538. HMR_7307
   (alpha-D-mannosyl)8-beta-D-mannosyl-diacetylchitobiosyl-L-asparagine (protein) [endoplasmic reticulum] => (alpha-D-mannosyl)8-beta-D-mannosyl-diacetylchitobiosyl-L-asparagine (protein) [Golgi apparatus]

2539. HMR_1809
   5beta-cholestan-3alpha,7alpha,12alpha-triol [cytosol] <=> 5beta-cholestan-3alpha,7alpha,12alpha-triol [endoplasmic reticulum]

2540. HMR_0730
   ceramide pool [cytosol] <=> ceramide pool [endoplasmic reticulum]
   Genes: ENSFCAG00000009291 or ENSFCAG00000014491 or ENSFCAG00000022314 or ENSFCAG00000027920 or ENSFCAG00000030361 or ENSFCAG00000031307
   Evidence: PMID 10856719

2541. HMR_0768
   glucosylceramide pool [cytosol] => glucosylceramide pool [endoplasmic reticulum]
   Genes: ENSFCAG00000031307
   Evidence: PMID 10856719

2542. HMR 0966 (HMR_0966)
   5(S)-HETE [cytosol] => 5(S)-HETE [endoplasmic reticulum]

2543. HMR_1143
   5-oxo-6-trans-LTB4 [cytosol] <=> 5-oxo-6-trans-LTB4 [endoplasmic reticulum]

2544. HMR_1189
   5-oxo-(6E)-12-epi-LTB4 [cytosol] <=> 5-oxo-(6E)-12-epi-LTB4 [endoplasmic reticulum]

2545. HMR_1240
   10,11-dihydro-20-trihydroxy-LTB4 [endoplasmic reticulum] => 10,11-dihydro-20-trihydroxy-LTB4 [cytosol]

2546. HMR_1252
   20-CoA-20-oxo-LTB4 [cytosol] <=> 20-CoA-20-oxo-LTB4 [endoplasmic reticulum]

2547. HMR_1269
   10,11-dihydro-LTB4-CoA [cytosol] => 10,11-dihydro-LTB4-CoA [endoplasmic reticulum]

2548. Prostaglandin-Endoperoxide Synthase (HMR_1392), EC 1.14.99.1
   2 H+ [cytosol] + prostaglandin G1 [cytosol] <=> H2O [endoplasmic reticulum] + prostaglandin H1 [cytosol]
   Genes: ENSFCAG00000011194 or ENSFCAG00000023081

2549. HMR_1937
   pregnenolone [cytosol] <=> pregnenolone [endoplasmic reticulum]

2550. HMR_1998
   cortisol [cytosol] <=> cortisol [endoplasmic reticulum]

2551. HMR_2039
   estrone [cytosol] <=> estrone [endoplasmic reticulum]

2552. HMR_2066
   estrone-2,3-quinone [cytosol] <=> estrone-2,3-quinone [endoplasmic reticulum]

2553. HMR_2081
   estrone-3,4-quinone [cytosol] <=> estrone-3,4-quinone [endoplasmic reticulum]

2554. HMR_2092
   17beta-estradiol-3,4-quinone [cytosol] <=> 17beta-estradiol-3,4-quinone [endoplasmic reticulum]

2555. HMR_2103
   17beta-estradiol-2,3-quinone [cytosol] <=> 17beta-estradiol-2,3-quinone [endoplasmic reticulum]

2556. HMR_2554
   leukotriene B5 [cytosol] <=> leukotriene B5 [endoplasmic reticulum]

2557. HMR 3953 (HMR_3953)
   6-phospho-D-gluconate [cytosol] <=> 6-phospho-D-gluconate [endoplasmic reticulum]

2558. HMR_4846
   AMP [cytosol] + ATP [endoplasmic reticulum] <=> AMP [endoplasmic reticulum] + ATP [cytosol]
   Evidence: PMID 14598172, 18406340, 9759482

2559. HMR_4856
   glucose-6-phosphate [cytosol] <=> glucose-6-phosphate [endoplasmic reticulum]
   Genes: ENSFCAG00000001153 or ENSFCAG00000005278
   Evidence: PMID 11879177, 12062448

2560. HMR_4876
   ribose-5-phosphate [cytosol] <=> ribose-5-phosphate [endoplasmic reticulum]

2561. HMR_4877
   ribulose-5-phosphate [cytosol] <=> ribulose-5-phosphate [endoplasmic reticulum]
   Evidence: PMID 16756494

2562. HMR_4883
   H2O [cytosol] <=> H2O [endoplasmic reticulum]
   Evidence: PMID 3888072, 4684694

2563. HMR_4894
   O2 [cytosol] <=> O2 [endoplasmic reticulum]

2564. HMR_4906
   ADP [endoplasmic reticulum] + ATP [cytosol] => ADP [cytosol] + ATP [endoplasmic reticulum]
   Genes: ENSFCAG00000000503 or ENSFCAG00000009334 or ENSFCAG00000029470 or ENSFCAG00000029956 or ENSFCAG00000036122 or ENSFCAG00000036705 or ENSFCAG00000037367 or ENSFCAG00000037731 or ENSFCAG00000044593 or ENSFCAG00000046405
   Evidence: PMID 1459, 18406340, 8132483, 14598172

2565. HMR_4913
   CoA [cytosol] <=> CoA [endoplasmic reticulum]
   Evidence: PMID 14598172

2566. HMR_4917
   CO2 [cytosol] <=> CO2 [endoplasmic reticulum]
   Evidence: PMID 3888072, 911815

2567. HMR_4941
   CMP [cytosol] <=> CMP [endoplasmic reticulum]
   Evidence: PMID 7325681

2568. HMR_5012
   N-acetyl-D-mannosamine [endoplasmic reticulum] => N-acetyl-D-mannosamine [extracellular]

2569. HMR_5205
   apoA1 [cytosol] => apoA1 [endoplasmic reticulum]
   Evidence: PMID 12006608

2570. HMR_5245
   VLDL [endoplasmic reticulum] => VLDL [extracellular]

2571. HMR_0006, EC 3.1.1.34, 3.1.1.23
   VLDL => 10385 TAG-VLDL pool + VLDL remnant  (extracellular)
   Genes: ENSFCAG00000002965 or ENSFCAG00000005354 or ENSFCAG00000006524 or ENSFCAG00000008419 or ENSFCAG00000012161 or ENSFCAG00000026204 or ENSFCAG00000043732

2572. HMR_0007, EC 3.1.1.34
   H2O + TAG-VLDL pool => 1,2-diacylglycerol-VLDL pool + fatty acid-VLDL pool  (extracellular)
   Genes: ENSFCAG00000012161

2573. Lipoprotein Lipase (HMR_0008), EC 3.1.1.34
   1,2-diacylglycerol-VLDL pool + H2O => 1-acylglycerol-VLDL pool + fatty acid-VLDL pool  (extracellular)
   Genes: ENSFCAG00000012161

2574. HMR_0009
   1-acylglycerol-VLDL pool [extracellular] => 1-acylglycerol-VLDL pool [cytosol]

2575. Triacylglycerol Transport (TAGt), EC 3.1.6.2
   TAG-VLDL pool [extracellular] <=> TAG-VLDL pool [cytosol]

2576. Export of Triglyceride (TAGHSTDe)
   TAG-VLDL pool [cytosol] => TAG-VLDL pool [extracellular]

2577. TAG-VLDL pool transport (Cytosol to Endoplasmic reticulum) (HMR_10041)
   TAG-VLDL pool [cytosol] <=> TAG-VLDL pool [endoplasmic reticulum]

2578. HMR_5241
   VLDL remnant [extracellular] => VLDL remnant [lysosome]
   Genes: ENSFCAG00000004895

2579. HMR_5342
   H+ [cytosol] + Pi [cytosol] <=> H+ [endoplasmic reticulum] + Pi [endoplasmic reticulum]
   Genes: ENSFCAG00000014671 or ENSFCAG00000023749
   Evidence: PMID 8691743

2580. HMR_5347
   PPi [cytosol] <=> PPi [endoplasmic reticulum]
   Evidence: PMID 3031070, 6253473

2581. HMR_5354
   CDP-choline [cytosol] <=> CDP-choline [endoplasmic reticulum]

2582. HMR_6386
   glucose-6-phosphate [cytosol] + Pi [endoplasmic reticulum] => glucose-6-phosphate [endoplasmic reticulum] + Pi [cytosol]
   Genes: ENSFCAG00000001153
   Evidence: PMID 12811562

2583. HMR_6387
   Na+ [cytosol] + Pi [cytosol] <=> Na+ [endoplasmic reticulum] + Pi [endoplasmic reticulum]
   Evidence: PMID 17466261

2584. HMR_6388
   Pi [endoplasmic reticulum] + PPi [cytosol] <=> Pi [cytosol] + PPi [endoplasmic reticulum]
   Evidence: PMID 8691743

2585. HMR_6425
   alpha-tocotrienol [cytosol] <=> alpha-tocotrienol [endoplasmic reticulum]

2586. HMR_6430
   13-carboxy-alpha-tocotrienol [endoplasmic reticulum] => 13-carboxy-alpha-tocotrienol [cytosol]

2587. HMR_6431
   13-carboxy-alpha-tocotrienol [cytosol] => 13-carboxy-alpha-tocotrienol [mitochondria]

2588. HMR_6445
   13-carboxy-gamma-tocotrienol [endoplasmic reticulum] => 13-carboxy-gamma-tocotrienol [cytosol]

2589. HMR_6446
   13-carboxy-gamma-tocotrienol [cytosol] => 13-carboxy-gamma-tocotrienol [mitochondria]

2590. HMR_6463
   gamma-tocopherol [cytosol] <=> gamma-tocopherol [endoplasmic reticulum]

2591. HMR_6468
   13-carboxy-gamma-tocopherol [cytosol] <=> 13-carboxy-gamma-tocopherol [endoplasmic reticulum]

2592. HMR_6475
   alpha-tocopherol [cytosol] <=> alpha-tocopherol [endoplasmic reticulum]

2593. HMR_6480
   13-carboxy-alpha-tocopherol [endoplasmic reticulum] => 13-carboxy-alpha-tocopherol [cytosol]

2594. HMR_6481
   13-carboxy-alpha-tocopherol [cytosol] => 13-carboxy-alpha-tocopherol [mitochondria]

2595. HMR 7257 (HMR_7257)
   dolichyl-phosphate [endoplasmic reticulum] => dolichyl-phosphate [cytosol]

2596. HMR_7262
   dolichol [cytosol] <=> dolichol [endoplasmic reticulum]

2597. HMR_7272
   dolichyl-phosphate-D-mannose [cytosol] => dolichyl-phosphate-D-mannose [endoplasmic reticulum]

2598. HMR_7273
   G00006 [cytosol] => G00006 [endoplasmic reticulum]

2599. HMR_7766
   SAM [cytosol] <=> SAM [endoplasmic reticulum]

2600. HMR_7768
   SAH [cytosol] <=> SAH [endoplasmic reticulum]

2601. HMR_7772
   NAD+ [endoplasmic reticulum] => NAD+ [cytosol]

2602. HMR_7776
   NADH [cytosol] => NADH [endoplasmic reticulum]

2603. HMR_7778
   NADP+ [endoplasmic reticulum] => NADP+ [cytosol]

2604. HMR_7780
   NADPH [cytosol] => NADPH [endoplasmic reticulum]

2605. HMR_7784
   AMP [cytosol] <=> AMP [endoplasmic reticulum]

2606. HMR_7789
   FADH2 [cytosol] => FADH2 [endoplasmic reticulum]

2607. HMR_7791
   FAD [endoplasmic reticulum] => FAD [cytosol]

2608. HMR_7929
   11-deoxycortisol [cytosol] <=> 11-deoxycortisol [endoplasmic reticulum]

2609. HMR_7933
   11-deoxycorticosterone [cytosol] <=> 11-deoxycorticosterone [endoplasmic reticulum]

2610. HMR 7947 (HMR_7947)
   pregnenolone sulfate [cytosol] <=> pregnenolone sulfate [endoplasmic reticulum]

2611. HMR_7953
   dehydroepiandrosterone [cytosol] <=> dehydroepiandrosterone [endoplasmic reticulum]

2612. HMR_7956
   testosterone [cytosol] <=> testosterone [endoplasmic reticulum]

2613. HMR_7960
   6beta-hydroxytestosterone [cytosol] <=> 6beta-hydroxytestosterone [endoplasmic reticulum]

2614. HMR_7963
   estrone-glucuronide [cytosol] <=> estrone-glucuronide [endoplasmic reticulum]

2615. HMR_7966
   androsterone-glucuronide [cytosol] <=> androsterone-glucuronide [endoplasmic reticulum]

2616. HMR_7969
   estradiol-17beta [cytosol] <=> estradiol-17beta [endoplasmic reticulum]

2617. HMR_7981
   etiocholan-3alpha-ol-17-one 3-glucuronide [cytosol] <=> etiocholan-3alpha-ol-17-one 3-glucuronide [endoplasmic reticulum]

2618. HMR_7983
   estriol [cytosol] <=> estriol [endoplasmic reticulum]

2619. HMR_7985
   16-glucuronide-estriol [cytosol] <=> 16-glucuronide-estriol [endoplasmic reticulum]

2620. HMR_7988
   5-alpha-dihydrotestosterone [cytosol] <=> 5-alpha-dihydrotestosterone [endoplasmic reticulum]

2621. HMR_7989
   5alpha-dihydrotestosterone-glucuronide [cytosol] <=> 5alpha-dihydrotestosterone-glucuronide [endoplasmic reticulum]

2622. HMR_8030
   N6,N6,N6-trimethyl-L-lysine [endoplasmic reticulum] => N6,N6,N6-trimethyl-L-lysine [cytosol]

2623. Transport of N6, N6, N6-Trimethyl-L-Lysine, Diffusion (TMLYStd)
   N6,N6,N6-trimethyl-L-lysine [cytosol] <=> N6,N6,N6-trimethyl-L-lysine [extracellular]

2624. HMR_8058
   ebastine [cytosol] <=> ebastine [endoplasmic reticulum]

2625. HMR_8060
   hydroxylated-ebastine [cytosol] <=> hydroxylated-ebastine [endoplasmic reticulum]

2626. HMR_8234
   sphingosine-1-phosphate [cytosol] <=> sphingosine-1-phosphate [endoplasmic reticulum]

2627. HMR_8236
   sphingosine [cytosol] <=> sphingosine [endoplasmic reticulum]

2628. HMR_8239
   sphinganine-1-phosphate [cytosol] <=> sphinganine-1-phosphate [endoplasmic reticulum]

2629. HMR_8347
   L-gulono-1,4-lactone [cytosol] => L-gulono-1,4-lactone [endoplasmic reticulum]

2630. HMR_8350
   D-glucurono-6,3-lactone [cytosol] <=> D-glucurono-6,3-lactone [endoplasmic reticulum]

2631. HMR_8351
   L-gulonate [endoplasmic reticulum] => L-gulonate [cytosol]

2632. HMR_8358
   acetaldehyde [cytosol] <=> acetaldehyde [endoplasmic reticulum]

2633. HMR_8382
   glucosaminyl-acylphosphatidylinositol [cytosol] => glucosaminyl-acylphosphatidylinositol [endoplasmic reticulum]

2634. HMR_8594
   androsterone [cytosol] <=> androsterone [endoplasmic reticulum]

2635. HMR_8651
   carbamoyl-phosphate [cytosol] + Pi [cytosol] + PPi [cytosol] <=> carbamoyl-phosphate [endoplasmic reticulum] + Pi [endoplasmic reticulum] + PPi [endoplasmic reticulum]

2636. HMR_8681
   corticosterone [cytosol] <=> corticosterone [endoplasmic reticulum]

2637. HMR_8715
   retinoyl-glucuronide [endoplasmic reticulum] => retinoyl-glucuronide [cytosol]

2638. HMR_8714
   retinoyl-glucuronide [cytosol] => retinoyl-glucuronide [extracellular]

2639. HMR_8716
   13-cis-retinoate [cytosol] => 13-cis-retinoate [endoplasmic reticulum]

2640. HMR_8719
   13-cis-retinoyl-glucuronide [endoplasmic reticulum] => 13-cis-retinoyl-glucuronide [cytosol]

2641. HMR_8718
   13-cis-retinoyl-glucuronide [cytosol] => 13-cis-retinoyl-glucuronide [extracellular]

2642. HMR_8851
   testosterone glucuronide [cytosol] <=> testosterone glucuronide [endoplasmic reticulum]

2643. HMR_8855
   thromboxane A2 [cytosol] <=> thromboxane A2 [endoplasmic reticulum]

2644. HMR_8906
   4-hydroxy-17beta-estradiol [cytosol] <=> 4-hydroxy-17beta-estradiol [endoplasmic reticulum]

2645. HMR_8919
   mannose [endoplasmic reticulum] => mannose [cytosol]

2646. HMR_8921
   methanol [cytosol] <=> methanol [endoplasmic reticulum]

2647. HMR 9625 (HMR_9625)
   1,2-diacylglycerol-LD-PE pool [endoplasmic reticulum] => 1,2-diacylglycerol-LD-PE pool [cytosol]

2648. HMR 9627 (HMR_9627)
   LacCer pool [endoplasmic reticulum] <=> LacCer pool [cytosol]

2649. HMR 9640 (HMR_9640)
   LacCer pool [cytosol] <=> LacCer pool [extracellular]

2650. HMR_8202
   LacCer pool [cytosol] <=> LacCer pool [lysosome]

2651. HMR_8145
   LacCer pool [cytosol] <=> LacCer pool [Golgi apparatus]

2652. HMR 9628 (HMR_9628)
   GSSG [endoplasmic reticulum] <=> GSSG [cytosol]

2653. Oxidized Glutathione Irreversible Active Transport (Rbc) (GTHOXti2)
   ATP [cytosol] + GSSG [cytosol] + H2O [cytosol] => ADP [cytosol] + GSSG [extracellular] + H+ [cytosol] + Pi [cytosol]
   Evidence: PMID 21749716

2654. HMR 9629 (HMR_9629)
   gpi_sig [endoplasmic reticulum] <=> gpi_sig [cytosol]

2655. HMR 9635 (HMR_9635)
   gpi_sig [cytosol] <=> gpi_sig [extracellular]

2656. HMR 9630 (HMR_9630)
   m3gacpail_prot heparan sulfate [endoplasmic reticulum] <=> m3gacpail_prot heparan sulfate [cytosol]

2657. HMR 9658 (HMR_9658)
   m3gacpail_prot heparan sulfate [cytosol] <=> m3gacpail_prot heparan sulfate [extracellular]

2658. HMR 9631 (HMR_9631)
   mem2emgacpail_prot heparan sulfate [endoplasmic reticulum] <=> mem2emgacpail_prot heparan sulfate [cytosol]

2659. HMR 9663 (HMR_9663)
   mem2emgacpail_prot heparan sulfate [cytosol] <=> mem2emgacpail_prot heparan sulfate [extracellular]

2660. HMR_9632
   dem2emgacpail_prot heparan sulfate [endoplasmic reticulum] <=> dem2emgacpail_prot heparan sulfate [cytosol]

2661. HMR_9654
   dem2emgacpail_prot heparan sulfate [cytosol] <=> dem2emgacpail_prot heparan sulfate [extracellular]

2662. HMR_9633
   dgpi_prot heparan sulfate [endoplasmic reticulum] <=> dgpi_prot heparan sulfate [cytosol]

2663. HMR_9653
   dgpi_prot heparan sulfate [cytosol] <=> dgpi_prot heparan sulfate [extracellular]

2664. HMR 9634 (HMR_9634)
   ethanolamine-phosphate [endoplasmic reticulum] <=> ethanolamine-phosphate [cytosol]

2665. Transport of Ethanolamine Phosphate (ETHAMPtr)
   ethanolamine-phosphate [extracellular] <=> ethanolamine-phosphate [cytosol]

2666. HMR 9716 (HMR_9716)
   deoxycholoyl-CoA [endoplasmic reticulum] <=> deoxycholoyl-CoA [cytosol]

2667. HMR_1836
   deoxycholoyl-CoA [cytosol] <=> deoxycholoyl-CoA [peroxisome]

2668. HMR_9724
   phosphatidate-LD-PC pool [endoplasmic reticulum] => phosphatidate-LD-PC pool [cytosol]

2669. HMR_9732
   glycophosphatidylinositol-(GPI)-anchored-protein-precursor [endoplasmic reticulum] <=> glycophosphatidylinositol-(GPI)-anchored-protein-precursor [cytosol]

2670. HMR_9731
   glycophosphatidylinositol-(GPI)-anchored-protein-precursor [cytosol] <=> glycophosphatidylinositol-(GPI)-anchored-protein-precursor [extracellular]

2671. 10-Formyltetrahydrofolate Mitochondrial Transport via Diffusion (10FTHFtm)
   10-formyl-THF [cytosol] <=> 10-formyl-THF [mitochondria]
   Evidence: PMID 11375437

2672. 5-Hydroxy-L-Tryptophan Secretion via Secretory Vesicle (ATP Driven) (5HTRPVESSEC), EC 1.13.11.52
   5-hydroxy-L-tryptophan [cytosol] + ATP [cytosol] + H2O [cytosol] => 5-hydroxy-L-tryptophan [extracellular] + ADP [cytosol] + H+ [cytosol] + Pi [cytosol]
   Genes: ENSFCAG00000011693 or ENSFCAG00000012991
   Evidence: PMID 12827358, 15383652

2673. Cholesterol Precursor Intracellular Transport (7DHCHSTEROLtr)
   provitamin D3 [endoplasmic reticulum] <=> provitamin D3 [cytosol]

2674. Transport of Cholesta-5, 7-Dien-3Beta-Ol, Active Transport (7DHCHSTEROLt), EC 3.1.1.4
   ATP [cytosol] + H2O [cytosol] + provitamin D3 [cytosol] => ADP [cytosol] + H+ [cytosol] + Pi [cytosol] + provitamin D3 [extracellular]

2675. Transport of Cholesta-5, 7-Dien-3Beta-Ol, Diffusion (7DHCHSTEROLtd), EC 3.1.1.4
   provitamin D3 [cytosol] <=> provitamin D3 [extracellular]

2676. Acetyl Coenzyme A Transport (ACCOAtr)
   acetyl-CoA [cytosol] <=> acetyl-CoA [endoplasmic reticulum]
   Genes: ENSFCAG00000027140

2677. Fatty Acid Intracellular Transport (ADRNCOAtx)
   (7Z,10Z,13Z,16Z)-docosatetraenoyl-CoA [cytosol] <=> (7Z,10Z,13Z,16Z)-docosatetraenoyl-CoA [peroxisome]

2678. Adrenaline Secretion via Secretory Vesicle (ATP Driven) (ADRNLPVESSEC)
   adrenaline [cytosol] + ATP [cytosol] + H2O [cytosol] => ADP [cytosol] + adrenaline [extracellular] + H+ [cytosol] + Pi [cytosol]
   Genes: ENSFCAG00000011693 or ENSFCAG00000012991
   Evidence: PMID 12827358, 15383652